Lipid IV(A) biosynthesis in Rhodoblastus sphagnicola

Class: Glycolipid biosynthesis. Proteins placed by automatic annotation (unreviewed entries).

Sub-pathway: lipid IV(A) from (3R)-3-hydroxytetradecanoyl-[acyl-carrier-protein] and UDP-N-acetyl-alpha-D-glucosamine
Step 1 of 6: acyl-[acyl-carrier-protein]--UDP-N-acetylglucosamine O-acyltransferase (EC 2.3.1.129). Genes: lpxA (CCR94_10920, A0A2S6N8C3)
  a (3R)-hydroxyacyl-[ACP] + UDP-N-acetyl-alpha-D-glucosamine = a UDP-3-O-[(3R)-3-hydroxyacyl]-N-acetyl-alpha-D-glucosamine + holo-[ACP] [RHEA:67812]
Step 2 of 6: UDP-3-O-acyl-N-acetylglucosamine deacetylase (EC 3.5.1.108). Genes: lpxC (CCR94_15040, A0A2S6N4V1)
  a UDP-3-O-[(3R)-3-hydroxyacyl]-N-acetyl-alpha-D-glucosamine + H2O = a UDP-3-O-[(3R)-3-hydroxyacyl]-alpha-D-glucosamine + acetate [RHEA:67816]
Step 6 of 6: tetraacyldisaccharide 4'-kinase (EC 2.7.1.130). Genes: lpxK (CCR94_12025, A0A2S6N7M9)
  a lipid A disaccharide + ATP = a lipid IVA + ADP + H(+) [RHEA:67840]
